One subsystem of AGORA2 Microvirga massiliensis JC119, a genome-scale metabolic model of Microvirga massiliensis JC119, version 2.01: 10 reactions and 25 genes.
Reactions are grouped by the subsystem they have in other AGORA2 strains.

1. Alanine glyoxylate aminotransferase (irreversible), EC 2.6.1.44
   L-alanine + glyoxylate -> Glycine + Pyruvate  (cytoplasm)
   Genes: BN1233_RS35980 and BN1233_RS35980

2. Alanine dehydrogenase (EC 1.4.1.1)
   L-alanine + Water + Nicotinamide adenine dinucleotide <-> proton + Nicotinamide adenine dinucleotide - reduced + Ammonium + Pyruvate  (cytoplasm)
   Genes: BN1233_RS34640

3. ala-L[c]:3-oxopropanoate aminotransferase, EC 2.6.1.18
   2-methyl-3-oxopropanoate + L-alanine <-> (S)-3-aminoisobutyric acid + Pyruvate  (cytoplasm)
   Genes: BN1233_RS29695 or BN1233_RS16125

4. Alanine Racemase, EC 5.1.1.1
   L-alanine <-> D-alanine  (cytoplasm)
   Genes: BN1233_RS11715

5. D-alanine--D-alanine ligase (EC 6.3.2.4)
   2 D-alanine + ATP -> ADP + D-Alanyl-D-alanine + proton + hydrogenphosphate  (cytoplasm)

6. D-Amino acid dehydrogenase, EC 1.4.99.1
   D-alanine + Flavin adenine dinucleotide oxidized + Water -> Flavin adenine dinucleotide reduced + Ammonium + Pyruvate  (cytoplasm)
   Genes: BN1233_RS13965 or BN1233_RS34180 or BN1233_RS35425

7. Argininosuccinate Synthase, EC 6.3.4.5
   L-aspartate + ATP + L-citrulline -> AMP + N(omega)-(L-Arginino)succinate + proton + Diphosphate  (cytoplasm)
   Genes: BN1233_RS13135

8. Argininosuccinate Lyase, EC 4.3.2.1
   N(omega)-(L-Arginino)succinate <-> L-arginine + Fumarate  (cytoplasm)
   Genes: BN1233_RS04760

9. Asparagine Synthase (Glutamine-Hydrolysing), EC 6.3.5.4
   L-aspartate + ATP + L-glutamine + Water -> AMP + L-asparagine + L-glutamate + proton + Diphosphate  (cytoplasm)
   Genes: BN1233_RS18115 or BN1233_RS22155 or BN1233_RS20570

10. Aspartate Transaminase, EC 2.6.1.1
   2-Oxoglutarate + L-aspartate <-> L-glutamate + Oxaloacetate  (cytoplasm)
   Genes: BN1233_RS18425 or BN1233_RS06400 or BN1233_RS27085 or BN1233_RS29265 or BN1233_RS13535 or BN1233_RS21485 or BN1233_RS41515 or BN1233_RS26630 or BN1233_RS05235 or BN1233_RS11820 or BN1233_RS27010 or BN1233_RS10755

Genes: BN1233_RS35980, BN1233_RS34640, BN1233_RS11715, BN1233_RS04760, BN1233_RS13135, BN1233_RS18115, BN1233_RS22155, BN1233_RS20570, BN1233_RS18425, BN1233_RS06400, BN1233_RS27085, BN1233_RS29265, BN1233_RS13535, BN1233_RS21485, BN1233_RS41515, BN1233_RS26630, BN1233_RS05235, BN1233_RS11820, BN1233_RS27010, BN1233_RS10755, BN1233_RS13965, BN1233_RS34180, BN1233_RS35425, BN1233_RS29695, BN1233_RS16125

Subsystem: Alanine and aspartate metabolism